Organism: Rattus norvegicus (translated from human by orthology)

Regulation collected from pathway and interaction resources:
- Cdk5 (Cyclin-dependent kinase 5) inhibits [this gene product] [PhosphoSite, SIGNOR, iPTMnet; PMID 21487013]
- Binding partners, no direction known: Eef1g [HPRD, SPIKE; PMID 16169070]; Ppp1ca [HINT, HPRD, Lit-BM-17; PMID 12925532, 22321011, 28330616, 15231748]

Target: Phactr3
Identifier: A0A8I6G2L2